Organism: Vanrija humicola. Proteins placed by automatic annotation (unreviewed entries).

Sub-pathway: 5-amino-1-(5-phospho-D-ribosyl)imidazole from N(2)-formyl-N(1)-(5-phospho-D-ribosyl)glycinamide
Step 1 of 2: phosphoribosylformylglycinamidine synthase (EC 6.3.5.3). Genes: VHUM_01884 (A0A7D8V2N8)
  N(2)-formyl-N(1)-(5-phospho-beta-D-ribosyl)glycinamide + L-glutamine + ATP + H2O = 2-formamido-N(1)-(5-O-phospho-beta-D-ribosyl)acetamidine + L-glutamate + ADP + phosphate + H(+) [RHEA:17129]
Step 2 of 2: phosphoribosylformylglycinamidine cyclo-ligase (EC 6.3.3.1); phosphoribosylamine--glycine ligase (EC 6.3.4.13). Genes: VHUM_02962 (A0A7D8UYE8)
  2-formamido-N(1)-(5-O-phospho-beta-D-ribosyl)acetamidine + ATP = 5-amino-1-(5-phospho-beta-D-ribosyl)imidazole + ADP + phosphate + H(+) [RHEA:23032]
  5-phospho-beta-D-ribosylamine + glycine + ATP = N(1)-(5-phospho-beta-D-ribosyl)glycinamide + ADP + phosphate + H(+) [RHEA:17453]

Sub-pathway: 5-amino-1-(5-phospho-D-ribosyl)imidazole-4-carboxylate from 5-amino-1-(5-phospho-D-ribosyl)imidazole (carboxylase route)
Step 1 of 1: phosphoribosylaminoimidazole carboxylase (EC 4.1.1.21). Genes: VHUM_01228 (A0A7D8V2D9)
  5-amino-1-(5-phospho-D-ribosyl)imidazole-4-carboxylate + H(+) = 5-amino-1-(5-phospho-beta-D-ribosyl)imidazole + CO2 [RHEA:10792]

Sub-pathway: 5-amino-1-(5-phospho-D-ribosyl)imidazole-4-carboxamide from 5-amino-1-(5-phospho-D-ribosyl)imidazole-4-carboxylate
Step 2 of 2: adenylosuccinate lyase (EC 4.3.2.2). Genes: VHUM_02751 (A0A7D8Z2K8)
  (2S)-2-[5-amino-1-(5-phospho-beta-D-ribosyl)imidazole-4-carboxamido]succinate = 5-amino-1-(5-phospho-beta-D-ribosyl)imidazole-4-carboxamide + fumarate [RHEA:23920]
  N(6)-(1,2-dicarboxyethyl)-AMP = fumarate + AMP [RHEA:16853]

Sub-pathway: IMP from 5-formamido-1-(5-phospho-D-ribosyl)imidazole-4-carboxamide
Step 1 of 1: IMP cyclohydrolase (EC 3.5.4.10); phosphoribosylaminoimidazolecarboxamide formyltransferase (EC 2.1.2.3). Genes: VHUM_00691 (A0A7D8V137)
  IMP + H2O = 5-formamido-1-(5-phospho-D-ribosyl)imidazole-4-carboxamide [RHEA:18445]
  (6R)-10-formyltetrahydrofolate + 5-amino-1-(5-phospho-beta-D-ribosyl)imidazole-4-carboxamide = 5-formamido-1-(5-phospho-D-ribosyl)imidazole-4-carboxamide + (6S)-5,6,7,8-tetrahydrofolate [RHEA:22192]

Sub-pathway: N(1)-(5-phospho-D-ribosyl)glycinamide from 5-phospho-alpha-D-ribose 1-diphosphate
Step 1 of 2: amidophosphoribosyltransferase (EC 2.4.2.14). Genes: VHUM_01298 (A0A7D8ZU79)
  5-phospho-beta-D-ribosylamine + L-glutamate + diphosphate = 5-phospho-alpha-D-ribose 1-diphosphate + L-glutamine + H2O [RHEA:14905]

Not placed at a step:
Member: tyrosine--tRNA ligase (EC 6.1.1.1). Genes: VHUM_00080 (A0A7D8V459)
  tRNA(Tyr) + L-tyrosine + ATP = L-tyrosyl-tRNA(Tyr) + AMP + diphosphate + H(+) [RHEA:10220]

Pathway: IMP biosynthesis via de novo pathway (purine metabolism) in Vanrija humicola.
